Biosynthesis of various plant secondary metabolites - Rhodococcus koreensis
KEGG pathway rko00999
Organism: Rhodococcus koreensis (Prokaryotes > Bacteria > Actinomycetota > Rhodococcus)
Genes are placed on KEGG's reference pathway by orthology. The organism may not use every step.
Class: Metabolism > Biosynthesis of other secondary metabolites

Reactions
* L-Methionine => S-Adenosyl-L-methionine. Orthophosphate + Diphosphate + S-Adenosyl-L-methionine <=> ATP + L-Methionine + H2O (R00177, EC 2.5.1.6). Catalysed by S-adenosylmethionine synthetase: JWS14_37470.
* cis-beta-D-Glucosyl-2-hydroxycinnamate => cis-2-Hydroxycinnamate. cis-beta-D-Glucosyl-2-hydroxycinnamate + H2O <=> cis-2-Hydroxycinnamate + D-Glucose (R04998, EC 3.2.1.21). Catalysed by beta-glucosidase: JWS14_00390; beta-glucosidase: JWS14_05370.
* 3-Dehydroshikimate => 3,5-Dehydroshikimate. 3-Dehydroshikimate + NADP+ <=> 3,5-Dehydroshikimate + NADPH + H+ (R12885, EC 1.1.1.25). Catalysed by shikimate dehydrogenase: JWS14_08035.
